One subsystem of Gut microbiome atlas model msp_1178, a genome-scale metabolic model of unclassified Muribaculaceae (metagenomic species pangenome msp_1178): 3 reactions.
The model file names no subsystems; reactions are grouped by the subsystem or pathway that their identifiers have in BiGG, VMH, KEGG or MetaCyc, so a group may be only a fragment of its pathway.

- 1-Acyl-sn-glycerol 3-phosphate + Acyl-CoA => CoA + 1,2-diacyl-sn-glycerol 3-phosphate in the cytosol. 1-acylglycerol-3-phosphate O-acyltransferase (EC 2.3.1.51), no gene assigned.
- Phosphatidylglycerol + Diglucosyl-diacylglycerol <=> 1,2-Diacyl-sn-glycerol + Glycerophosphoglycoglycerolipid in the cytosol. Phosphatidylglycerol:membrane-derived-oligosaccharide-D-glucose (EC 2.7.8.20), no gene assigned.
- H2O + DGDG => Galactose + MGDG in the cytosol. Digalactosyl-diacylglycerol galactohydrolase (EC 3.2.1.22), no gene assigned.

Subsystem: Glycerolipid metabolism